A KEGG organism pathway
Organism: Pterocles gutturalis (yellow-throated sandgrouse) (Eukaryotes > Animals > Birds > other Neoaves)
The steps and any description are KEGG's general ones. This genome's genes are matched to them by orthology.

[Genes]
- GTF2A1 (104467014): LOW QUALITY PROTEIN: transcription initiation factor IIA subunit 1 [K03122]
- GTF2A1L (104471535): TFIIA-alpha and beta-like factor [K03122]
- GTF2A2 (104465748): transcription initiation factor IIA subunit 2 [K03123]
- GTF2B (104463027): transcription initiation factor IIB [K03124]
- TBP (104459543): TATA-box-binding protein [K03120]
- TBPL1 (104459788): TATA box-binding protein-like protein 1 [K03120]
- 104464166: LOW QUALITY PROTEIN: TATA-box-binding protein-like [K03120]
- 104470444: transcription initiation factor TFIID subunit 1-like [K03125; EC 2.3.1.48, 2.7.11.1]
- TAF2 (104459368): transcription initiation factor TFIID subunit 2 [K03128]
- TAF7L (104467934): LOW QUALITY PROTEIN: transcription initiation factor TFIID subunit 7-like [K03132]
- TAF8 (104459120): transcription initiation factor TFIID subunit 8 [K14649]
- TAF3 (104457654): transcription initiation factor TFIID subunit 3 [K14650]
- TAF5 (104458501): transcription initiation factor TFIID subunit 5 [K03130]
- TAF5L (104464226): TAF5-like RNA polymerase II p300/CBP-associated factor-associated factor 65 kDa subunit 5L isoform X1 [K03130]
- TAF4 (104467283): transcription initiation factor TFIID subunit 4 [K03129]
- TAF4B (104469668): transcription initiation factor TFIID subunit 4B [K03129]
- TAF12 (104465969): transcription initiation factor TFIID subunit 12 [K03126]
- 104470344: transcription initiation factor TFIID subunit 9-like [K14535]
- TAF11 (104468928): transcription initiation factor TFIID subunit 11 [K03135]
- TAF13 (104459572): transcription initiation factor TFIID subunit 13 [K03127]
- TAF15 (104458709): TATA-binding protein-associated factor 2N [K14651]
- GTF2E1 (104463085): general transcription factor IIE subunit 1 [K03136]
- 104466198: general transcription factor IIE subunit 1-like [K03136]
- GTF2E2 (104462284): transcription initiation factor IIE subunit beta [K03137]
- GTF2F2 (104465975): general transcription factor IIF subunit 2 [K03139; EC 5.6.2.-]
- GTF2H1 (104466887): general transcription factor IIH subunit 1 [K03141]
- 104457541: general transcription factor IIH subunit 2 [K03142]
- GTF2H3 (104469784): general transcription factor IIH subunit 3 isoform X1 [K03143]
- ERCC3 (104458521): TFIIH basal transcription factor complex helicase XPB subunit [K10843; EC 5.6.2.4]
- GTF2H5 (104460867): general transcription factor IIH subunit 5 [K10845]
- MNAT1 (104467887): CDK-activating kinase assembly factor MAT1 [K10842]
- CCNH (104468648): cyclin-H [K06634]
- GTF2I (104461371): general transcription factor II-I [K03121]

This pathway is Basal transcription factors - Pterocles gutturalis (yellow-throated sandgrouse).
KEGG pathway pguu03022
Class: Genetic Information Processing > Transcription
